Benzoate degradation - Brenneria rubrifaciens
KEGG pathway brb00362
Organism: Brenneria rubrifaciens (Prokaryotes > Bacteria > Enterobacteria > Brenneria)
Projected from a reference pathway through KEGG orthologs, so not all of it need apply to this organism.
Class: Metabolism > Xenobiotics biodegradation and metabolism

[Reactions]
  2-Oxo-2,3-dihydrofuran-5-acetate => 3-Oxoadipate. 2-Oxo-2,3-dihydrofuran-5-acetate + H2O <=> 3-Oxoadipate (R02991, EC 3.1.1.24). Catalysed by 3-oxoadipate enol-lactonase: EH207_01875.
  2-Hydroxymuconate <=> gamma-Oxalocrotonate (R03966, EC 5.3.2.6). Catalysed by 4-oxalocrotonate tautomerase: EH207_17185.
  3-Oxoadipyl-CoA => Succinyl-CoA + Acetyl-CoA. Succinyl-CoA + Acetyl-CoA <=> CoA + 3-Oxoadipyl-CoA (R00829, EC 2.3.1.16). Catalysed by acetyl-CoA acyltransferase: fadI (EH207_12040), fadA (EH207_15155).
  Parapyruvate => Pyruvate. Parapyruvate <=> 2 Pyruvate (R00008, EC 4.1.3.17). Catalysed by 4-hydroxy-4-methyl-2-oxoglutarate aldolase: EH207_07725.
  3-Hydroxypimeloyl-CoA => 3-Oxopimeloyl-CoA. 3-Hydroxypimeloyl-CoA + NAD+ <=> 3-Oxopimeloyl-CoA + NADH + H+ (R05305, EC 1.1.1.35). Catalysed by 3-hydroxyacyl-CoA dehydrogenase / enoyl-CoA hydratase / 3-hydroxybutyryl-CoA epimerase: fadJ (EH207_12035); 3-hydroxyacyl-CoA dehydrogenase / enoyl-CoA hydratase / 3-hydroxybutyryl-CoA epimerase / enoyl-CoA isomerase: fadB (EH207_15150).
  3-Oxopimeloyl-CoA => Glutaryl-CoA. 3-Oxopimeloyl-CoA + CoA <=> Glutaryl-CoA + Acetyl-CoA (R05586, EC 2.3.1.16). Catalysed by acetyl-CoA acyltransferase: fadI, fadA.
  Crotonoyl-CoA => (S)-3-Hydroxybutanoyl-CoA. (S)-3-Hydroxybutanoyl-CoA <=> Crotonoyl-CoA + H2O (R03026, EC 4.2.1.17). Catalysed by 3-hydroxyacyl-CoA dehydrogenase / enoyl-CoA hydratase / 3-hydroxybutyryl-CoA epimerase: fadJ; 3-hydroxyacyl-CoA dehydrogenase / enoyl-CoA hydratase / 3-hydroxybutyryl-CoA epimerase / enoyl-CoA isomerase: fadB.
  Acetoacetyl-CoA => Acetyl-CoA. 2 Acetyl-CoA <=> CoA + Acetoacetyl-CoA (R00238, EC 2.3.1.16, 2.3.1.9). Catalysed by acetyl-CoA C-acetyltransferase: EH207_03325, EH207_03345; acetyl-CoA acyltransferase: fadI, fadA.
  4-Carboxy-4-hydroxy-2-oxoadipate <=> Oxaloacetate + Pyruvate (R00350, EC 4.1.3.17). Catalysed by 4-hydroxy-4-methyl-2-oxoglutarate aldolase: EH207_07725.
